One subsystem of 1858794.9 (emmamglass/ProbioticsAndWomensHealth), a genome-scale metabolic model of Mycobacterium talmoniae: 13 reactions and 4 genes.
The model file names no subsystems; reactions are grouped by the subsystem or pathway that their identifiers have in BiGG, VMH, KEGG or MetaCyc, so a group may be only a fragment of its pathway.
The model names genes by KEGG entries, such as sphy:CHN51_17120. These are probably homologs, not this organism's own genes.

1. cholesterol ester acylhydrolase, EC 3.1.1.13
   Cholesterol ester + H2O <=> Carboxylic acid + H+ + Cholesterol  (cytosol)
   Genes: sphy:CHN51_17120

2. RXN66-28, EC 1.3.1.72
   Desmosterol + NADPH + H+ <=> NADP + Cholesterol  (cytosol)
   Genes: blag:BLTE_05860

3. rxn07319, EC 1.3.1.72
   Isofucosterol + NADPH + H+ <=> Sitosterol + NADP  (cytosol)
   Genes: blag:BLTE_05860

4. rxn11682, EC 1.3.1.72
   7-Dehydrodesmosterol + NADPH + H+ <=> Provitamin D3 + NADP  (cytosol)
   Genes: blag:BLTE_05860

5. lanosterol delta24-reductase, EC 1.3.1.72
   NADPH + H+ + Lanosterol <=> 24,25-Dihydrolanosterol + NADP  (cytosol)
   Genes: blag:BLTE_05860

6. R07493, EC 1.3.1.72
   24-Methylenecholesterol + NADPH + H+ <=> Campesterol + NADP  (cytosol)
   Genes: blag:BLTE_05860

7. rxn03007, EC 1.3.1.72
   Zymostenol + NADP <=> Zymosterol + NADPH + H+  (cytosol)
   Genes: blag:BLTE_05860

8. rxn11681, EC 1.3.1.72
   14-Demethyllanosterol + NADPH + H+ <=> 4,4-Dimethyl-5alpha-cholesta-8-en-3beta-ol + NADP  (cytosol)
   Genes: blag:BLTE_05860

9. 5alpha-cholest-7-en-3beta-ol, NAD(P)H:oxygen 5-oxidoreductase, EC 1.14.21.6
   Episterol + NADP <=> 5-Dehydroepisterol + NADPH + H+  (cytosol)
   Genes: hch:HCH_01597

10. R07491, EC 1.14.21.6, 1.3.3.-
   Episterol <=> 2 H+ + 5-Dehydroepisterol  (cytosol)
   Genes: hch:HCH_01597

11. rxn07317, EC 1.14.21.6
   delta7-Avenasterol <=> 5-Dehydroavenasterol + 2 H+  (cytosol)
   Genes: hch:HCH_01597

12. Delta7-Sterol-C5(6)-Desaturase, EC 1.14.21.6
   Lathosterol + NADPH + O2 + H+ => 2 H2O + NADP + Provitamin D3  (cytosol)
   Genes: hch:HCH_01597

13. RXN66-282, EC 1.14.13.132, 1.14.99.7
   Supraene + NADPH + O2 + H+ => Squalene 2,3-oxide + H2O + NADP  (cytosol)
   Genes: metu:GNH96_03485

Genes: sphy:CHN51_17120, blag:BLTE_05860, hch:HCH_01597, metu:GNH96_03485

Subsystem: Steroid biosynthesis